Translation factors in Candidatus Nitrosymbiomonas proteolyticus

Genome GCA_017347465.1 (Other_Bacteria); 12 of 21 orthologous groups present.

- TufA, Translation elongation factor EF-Tu, a GTPase (COG0050): NPRO_16910 (BBO24096.1, 403 aa)
- Pth, Peptidyl-tRNA hydrolase (COG0193; EC 3.1.1.29): NPRO_01510 (BBO22556.1, 193 aa)
- PrfA, Protein chain release factor RF1 (COG0216): NPRO_06290 (BBO23034.1, 361 aa)
- Efp, Translation elongation factor P (EF-P)/translation initiation factor 5A (eIF-5A) (COG0231): NPRO_05490 (BBO22954.1, 189 aa)
- Tsf, Translation elongation factor EF-Ts (COG0264): NPRO_21340 (BBO24539.1, 280 aa)
- InfC, Translation initiation factor IF-3 (COG0290): NPRO_16100 (BBO24015.1, 204 aa)
- InfA, Translation initiation factor IF-1 (COG0361): NPRO_02220 (BBO22627.1, 85 aa)
- FusA, Translation elongation factor EF-G, a GTPase (COG0480): NPRO_16800 (BBO24085.1, 690 aa), NPRO_16860 (BBO24091.1, 709 aa)
- InfB, Translation initiation factor IF-2, a GTPase (COG0532): NPRO_24180 (BBO24823.1, 636 aa)
- PrfB, Protein chain release factor PrfB (COG1186): NPRO_02040 (BBO22609.1, 336 aa)
- eRF1, Peptide chain release factor 1 (eRF1) (COG1503): NPRO_01110 (BBO22516.1, 384 aa)
- SelB, Selenocysteine-specific translation elongation factor SelB (COG3276): NPRO_06890 (BBO23094.1, 619 aa)
Not found in this genome: SUI1 (COG0023), SUI2 (COG1093), GCD2 (COG1184), GCD7 (COG1601), TIF6 (COG1976), EFB1 (COG2092), PrfC (COG4108), TEF1 (COG5256), GCD11 (COG5257)
